# Homologous recombination - Sulfurimonas autotrophica
KEGG pathway sua03440
Organism: Sulfurimonas autotrophica (Prokaryotes > Bacteria > Campylobacterota > Sulfurimonas)
Projected from a reference pathway through KEGG orthologs, so not all of it need apply to this organism.
Class: Genetic Information Processing > Replication and repair

Homologous recombination (HR) is essential for the accurate repair of DNA double-strand breaks (DSBs), potentially lethal lesions. HR takes place in the late S-G2 phase of the cell cycle and involves the generation of a single-stranded region of DNA, followed by strand invasion, formation of a Holliday junction, DNA synthesis using the intact strand as a template, branch migration and resolution. It is investigated that RecA/Rad51 family proteins play a central role. The breast cancer susceptibility protein Brca2 and the RecQ helicase BLM (Bloom syndrome mutated) are tumor suppressors that maintain genome integrity, at least in part, through HR.

Genes:
* Saut_2143: single-stranded-DNA-specific exonuclease RecJ [K07462; EC 3.1.-.-]
* Saut_1711: single-strand binding protein [K03111]
* Saut_1410: DNA replication and repair protein RecR [K06187]
* Saut_0107: RecA protein [K03553]
* Saut_0941: Holliday junction DNA helicase subunit RuvA [K03550]
* Saut_1740: Holliday junction DNA helicase RuvB [K03551; EC 5.6.2.4]
* Saut_2165: crossover junction endodeoxyribonuclease RuvC [K01159; EC 3.1.21.10]
* Saut_1803: ATP-dependent DNA helicase RecG [K03655; EC 5.6.2.4]
* Saut_0376: AAA ATPase [K03581; EC 3.1.11.5]
* Saut_1008: DNA polymerase III, alpha subunit [K02337; EC 2.7.7.7]
* Saut_0002: DNA polymerase III, beta subunit [K02338; EC 2.7.7.7]
* Saut_0602: DNA polymerase III, tau subunit [K02343; EC 2.7.7.7]
* Saut_1604: DNA polymerase III delta [K02340; EC 2.7.7.7]
* Saut_1700: DNA polymerase III subunit delta' [K02341; EC 2.7.7.7]
* Saut_0570: Exonuclease RNase T and DNA polymerase III [K02342; EC 2.7.7.7]
* Saut_0334: primosomal protein N' [K04066; EC 5.6.2.4]
